A KEGG organism pathway
Organism: Sphingomonas paeninsulae (Prokaryotes > Bacteria > Alphaproteobacteria > Sphingomonas)
Projected from a reference pathway through KEGG orthologs, so not all of it need apply to this organism.

[Reactions]
- Squalene <=> Diploptene (R07322, EC 5.4.99.17). Catalysed by squalene-hopene/tetraprenyl-beta-curcumene cyclase: shc (D3Y57_13895).
- Squalene => Diplopterol. Squalene + H2O <=> Diplopterol (R07323, EC 4.2.1.129). Catalysed by squalene-hopene/tetraprenyl-beta-curcumene cyclase: shc.

The pathway described above: Sesquiterpenoid and triterpenoid biosynthesis - Sphingomonas paeninsulae
KEGG pathway spha00909
Class: Metabolism > Metabolism of terpenoids and polyketides
